A KEGG organism pathway
Organism: Spirosoma rhododendri (Prokaryotes > Bacteria > Bacteroidota > Spirosoma)
Genes are placed on KEGG's reference pathway by orthology. The organism may not use every step.

[Reaction sequence 1]
1) beta-D-Glucose 6-phosphate => D-Glucono-1,5-lactone 6-phosphate. beta-D-Glucose 6-phosphate + NADP+ <=> D-Glucono-1,5-lactone 6-phosphate + NADPH + H+ (R02736, EC 1.1.1.363, 1.1.1.49). Catalysed by glucose-6-phosphate 1-dehydrogenase: zwf (HH216_20605). Alternatively: beta-D-Glucose 6-phosphate + NAD+ <=> D-Glucono-1,5-lactone 6-phosphate + NADH + H+ (R10907, EC 1.1.1.363). Catalysed by glucose-6-phosphate 1-dehydrogenase: zwf.
2) D-Glucono-1,5-lactone 6-phosphate => 6-Phospho-D-gluconate. D-Glucono-1,5-lactone 6-phosphate + H2O <=> 6-Phospho-D-gluconate (R02035, EC 3.1.1.31). Catalysed by 6-phosphogluconolactonase: pgl (HH216_18430); 6-phosphogluconolactonase: HH216_06070.
3) 6-Phospho-D-gluconate => D-Ribulose 5-phosphate. 6-Phospho-D-gluconate + NADP+ <=> D-Ribulose 5-phosphate + CO2 + NADPH + H+ (R01528, EC 1.1.1.44). Catalysed by 6-phosphogluconate dehydrogenase: gnd (HH216_02060). Alternatively: 6-Phospho-D-gluconate + NAD+ <=> D-Ribulose 5-phosphate + CO2 + NADH + H+ (R10221, EC 1.1.1.343). Catalysed by 6-phosphogluconate dehydrogenase: gnd.
4) D-Ribulose 5-phosphate <=> D-Xylulose 5-phosphate (R01529, EC 5.1.3.1). Catalysed by ribulose-phosphate 3-epimerase: HH216_23110.
5) From the product of step 3: D-Ribulose 5-phosphate <=> D-Ribose 5-phosphate. D-Ribose 5-phosphate <=> D-Ribulose 5-phosphate (R01056, EC 5.3.1.6). Catalysed by ribose 5-phosphate isomerase B: rpiB (HH216_20610), rpiB (HH216_21210).
6) D-Ribose 5-phosphate + D-Xylulose 5-phosphate <=> Sedoheptulose 7-phosphate + D-Glyceraldehyde 3-phosphate. Sedoheptulose 7-phosphate + D-Glyceraldehyde 3-phosphate <=> D-Ribose 5-phosphate + D-Xylulose 5-phosphate (R01641, EC 2.2.1.1). Catalysed by transketolase: tkt (HH216_09920), HH216_17265, HH216_17280, HH216_23140, HH216_23155.
7) Sedoheptulose 7-phosphate + D-Glyceraldehyde 3-phosphate <=> D-Erythrose 4-phosphate + D-Fructose 6-phosphate (R08575, EC 2.2.1.2). Catalysed by transaldolase: fsa (HH216_22895), tal (HH216_23885).
8) D-Erythrose 4-phosphate + D-Xylulose 5-phosphate <=> D-Fructose 6-phosphate + D-Glyceraldehyde 3-phosphate. D-Fructose 6-phosphate + D-Glyceraldehyde 3-phosphate <=> D-Erythrose 4-phosphate + D-Xylulose 5-phosphate (R01067, EC 2.2.1.1). Catalysed by transketolase: tkt, HH216_17265, HH216_17280, HH216_23140, HH216_23155.
9) D-Fructose 6-phosphate <=> alpha-D-Glucose 6-phosphate. alpha-D-Glucose 6-phosphate <=> D-Fructose 6-phosphate (R13199, EC 5.3.1.9). Catalysed by glucose-6-phosphate isomerase: pgi (HH216_12525).
10) alpha-D-Glucose 6-phosphate <=> beta-D-Glucose 6-phosphate (R02739, EC 5.3.1.9). Catalysed by glucose-6-phosphate isomerase: pgi.

[Reaction sequence 2 (genes listed for only part of it)]
1) D-Ribulose 5-phosphate + Formaldehyde <=> D-arabino-Hex-3-ulose 6-phosphate. Reaction R05338. No gene is listed for this step.
2) D-arabino-Hex-3-ulose 6-phosphate <=> D-Fructose 6-phosphate. Reaction R05339. No gene is listed for this step.
3) D-Fructose 6-phosphate => D-Fructose 1,6-bisphosphate. ATP + D-Fructose 6-phosphate <=> ADP + D-Fructose 1,6-bisphosphate (R00756, EC 2.7.1.11). Catalysed by 6-phosphofructokinase 1: pfkA (HH216_02930).
4) D-Fructose 1,6-bisphosphate <=> D-Glyceraldehyde 3-phosphate. D-Fructose 1,6-bisphosphate <=> Glycerone phosphate + D-Glyceraldehyde 3-phosphate (R01068, EC 4.1.2.13). Catalysed by fructose-bisphosphate aldolase, class II: fbaA (HH216_00685).

[Further reactions]
  2-Dehydro-3-deoxy-6-phospho-D-gluconate <=> D-Glyceraldehyde 3-phosphate + Pyruvate (R05605, EC 4.1.2.14). Catalysed by 2-dehydro-3-deoxyphosphogluconate aldolase / (4S)-4-hydroxy-2-oxoglutarate aldolase: HH216_10390.
  D-Ribose 5-phosphate <=> 5-Phospho-alpha-D-ribose 1-diphosphate. ATP + D-Ribose 5-phosphate <=> AMP + 5-Phospho-alpha-D-ribose 1-diphosphate (R01049, EC 2.7.6.1). Catalysed by ribose-phosphate pyrophosphokinase: HH216_14260.
  2-Dehydro-3-deoxy-D-gluconate => 2-Dehydro-3-deoxy-6-phospho-D-gluconate. ATP + 2-Dehydro-3-deoxy-D-gluconate <=> ADP + 2-Dehydro-3-deoxy-6-phospho-D-gluconate (R01541, EC 2.7.1.45). Catalysed by 2-dehydro-3-deoxygluconokinase: HH216_10395.
  D-Glyceraldehyde 3-phosphate => 3-Phospho-D-glycerate. D-Glyceraldehyde 3-phosphate + NADP+ + H2O <=> 3-Phospho-D-glycerate + NADPH + H+ (R01058, EC 1.2.1.9). Catalysed by glyceraldehyde-3-phosphate dehydrogenase (NADP+): HH216_17140.
  D-Fructose 1,6-bisphosphate => D-Fructose 6-phosphate. D-Fructose 1,6-bisphosphate + H2O <=> D-Fructose 6-phosphate + Orthophosphate (R00762, EC 3.1.3.11). Catalysed by fructose-1,6-bisphosphatase I: fbp (HH216_21490).
  alpha-D-Glucose 6-phosphate <=> beta-D-Fructose 6-phosphate (R02740, EC 5.3.1.9). Catalysed by glucose-6-phosphate isomerase: pgi.
  D-Gluconic acid => 6-Phospho-D-gluconate. ATP + D-Gluconic acid <=> ADP + 6-Phospho-D-gluconate (R01737, EC 2.7.1.12). Catalysed by gluconokinase: HH216_13965.
  D-Glucono-1,5-lactone => D-Gluconic acid. D-Glucono-1,5-lactone + H2O <=> D-Gluconic acid (R01519, EC 3.1.1.17). Catalysed by gluconolactonase: HH216_00860, HH216_19935.
  alpha-D-Ribose 1-phosphate <=> D-Ribose 5-phosphate (R01057, EC 5.4.2.2). Catalysed by phosphoglucomutase: HH216_22655.
  beta-D-Glucose <=> D-Glucono-1,5-lactone. beta-D-Glucose + NAD+ <=> D-Glucono-1,5-lactone + NADH + H+ (R01520, EC 1.1.1.47). Catalysed by glucose 1-dehydrogenase: HH216_20810.
  beta-D-Glucose <=> D-Glucono-1,5-lactone. beta-D-Glucose + NADP+ <=> D-Glucono-1,5-lactone + NADPH + H+ (R01521, EC 1.1.1.47). Catalysed by glucose 1-dehydrogenase: HH216_20810.
  2-Deoxy-D-ribose 5-phosphate <=> D-Glyceraldehyde 3-phosphate. 2-Deoxy-D-ribose 5-phosphate <=> D-Glyceraldehyde 3-phosphate + Acetaldehyde (R01066, EC 4.1.2.4). Catalysed by deoxyribose-phosphate aldolase: HH216_08545.

The pathway described above: Pentose phosphate pathway - Spirosoma rhododendri
KEGG pathway srho00030
Class: Metabolism > Carbohydrate metabolism

[Modules complete in this genome]
  Pentose phosphate pathway (Pentose phosphate cycle) (M00004)
  PRPP biosynthesis, ribose-5P => PRPP (M00005)
  Pentose phosphate pathway, oxidative phase, glucose-6P => ribulose-5P (M00006)
  Pentose phosphate pathway, non-oxidative phase, fructose-6P => ribose-5P (M00007)
  Galacturonate degradation, bacteria, galacturonate => pyruvate + glyceraldehyde-3P (M00631)
